Organism: Xenorhabdus beddingii. Proteins placed by automatic annotation (unreviewed entries).

Sub-pathway: malonyl-CoA from acetyl-CoA
Step 1 of 1: biotin carboxylase (EC 6.3.4.14). Genes: Xbed_02475 (A0A1Y2SK21)
  N(6)-biotinyl-L-lysyl-[protein] + hydrogencarbonate + ATP = N(6)-carboxybiotinyl-L-lysyl-[protein] + ADP + phosphate + H(+) [RHEA:13501]
Step 1 of 1: acetyl-CoA carboxytransferase (EC 2.1.3.15). Genes: accA (Xbed_02042, A0A1Y2SPZ9), accD (Xbed_01456, A0A1Y2SQP3)
  N(6)-carboxybiotinyl-L-lysyl-[protein] + acetyl-CoA = N(6)-biotinyl-L-lysyl-[protein] + malonyl-CoA [RHEA:54728]

Pathway: malonyl-CoA biosynthesis (lipid metabolism) in Xenorhabdus beddingii.
